Organism: Flavobacterium sangjuense. Proteins placed by automatic annotation (unreviewed entries).

Member: tRNA-guanosine(34) preQ1 transglycosylase (EC 2.4.2.29). Genes: tgt (GS03_02511, A0A4P7PVI2)
  7-aminomethyl-7-carbaguanine + guanosine(34) in tRNA = 7-aminomethyl-7-carbaguanosine(34) in tRNA + guanine [RHEA:24104]
Member: S-adenosylmethionine:tRNA ribosyltransferase-isomerase (EC 2.4.99.17). Genes: queA (GS03_01051, A0A4P7PRU6)
  7-aminomethyl-7-carbaguanosine(34) in tRNA + S-adenosyl-L-methionine = epoxyqueuosine(34) in tRNA + adenine + L-methionine + 2 H(+) [RHEA:32155]
Member: epoxyqueuosine reductase (EC 1.17.99.6). Genes: queG (GS03_00306, A0A4V1CBQ7)
  epoxyqueuosine(34) in tRNA + AH2 = queuosine(34) in tRNA + A + H2O [RHEA:32159]

Pathway: tRNA-queuosine biosynthesis (trna modification) in Flavobacterium sangjuense.
